Organism: Homo sapiens
Source: HumanCyc (gene list; steps from MetaCyc)
The source copy stores no step order; order and directions below are inferred from shared metabolites.

Reactions in order:
1. an all-trans retinol-[cellular-retinol-binding-protein] + NAD+ <=> an all-trans retinal-[cellular-retinol-binding-protein] + NADH + H+ (EC 1.1.1.105)
   enzyme: all-trans-retinol dehydrogenase, encoded by SDR16C5; located in endoplasmic reticulum membrane
   enzyme: all-trans-retinol dehydrogenase, encoded by RDH16
   follows step 4
2. an all-trans retinal-[cellular-retinol-binding-protein] + NAD+ + H2O => all-trans-retinoate + NADH + 2 H+ + a cellular-retinol-binding protein (EC 1.2.1.36)
   enzyme: all-trans-retinal dehydrogenase, encoded by ALDH1A1; located in cytoplasm, cytosol
   enzyme: all-trans-retinal dehydrogenase, encoded by ALDH1A3, ALDH1A2
3. an all-trans-retinol-(plasma-retinol-binding-protein) <=> all-trans-retinol + a plasma retinol-binding protein
   enzyme: plasma retinol-binding protein, encoded by RBP4; located in extracellular space
4. all-trans-retinol + a cellular-retinol-binding protein => an all-trans retinol-[cellular-retinol-binding-protein]
   enzyme: cellular retinol-binding protein, encoded by RBP1, RBP2
   follows step 2

Genes (12): SDR16C5, RDH16, ALDH1A1, ALDH1A3, ALDH1A2, RBP4, RBP1, RBP2, ADH1B, ADH4, ADH7, RBP5

Pathway name: retinoate biosynthesis I

Identifier: PWY-6872
Synonyms: retinoic acid biosynthesis
Pathway class: Vitamin A Biosynthesis
Expected taxonomic range: Metazoa
